Cyanoamino acid metabolism - Planctopirus ephydatiae
KEGG pathway peh00460
Organism: Planctopirus ephydatiae (Prokaryotes > Bacteria > Planctomycetota > Planctopirus)
Genes are placed on KEGG's reference pathway by orthology. The organism may not use every step.
Class: Metabolism > Metabolism of other amino acids

Reactions
- L-Asparagine => L-Aspartate. L-Asparagine + H2O <=> L-Aspartate + Ammonia (R00485, EC 3.5.1.1). Catalysed by L-asparaginase / beta-aspartyl-peptidase: iaaA (Spb1_17420).
- 3-Cyano-L-alanine => gamma-Glutamyl-beta-cyanoalanine. 3-Cyano-L-alanine + L-Glutamate <=> gamma-Glutamyl-beta-cyanoalanine + H2O (R03970, EC 2.3.2.2). Catalysed by gamma-glutamyltranspeptidase / glutathione hydrolase: ggt (Spb1_39340).
- 3-Aminopropiononitrile => gamma-Glutamyl-beta-aminopropiononitrile. 3-Aminopropiononitrile + L-Glutamate <=> gamma-Glutamyl-beta-aminopropiononitrile + H2O (R03971, EC 2.3.2.2). Catalysed by gamma-glutamyltranspeptidase / glutathione hydrolase: ggt.
- Glycine <=> L-Serine. 5,10-Methylenetetrahydrofolate + Glycine + H2O <=> Tetrahydrofolate + L-Serine (R00945, EC 2.1.2.1). Catalysed by glycine hydroxymethyltransferase: glyA (Spb1_29620).
